Glycogen biosynthesis in Mesorhizobium waimense

Class: Glycan biosynthesis. Proteins placed by automatic annotation (unreviewed entries).

Member: glucose-1-phosphate adenylyltransferase (EC 2.7.7.27). Genes: glgC (D3227_29625, A0A3A5K6U0)
  alpha-D-glucose 1-phosphate + ATP + H(+) = ADP-alpha-D-glucose + diphosphate [RHEA:12120]
Member: starch synthase (EC 2.4.1.21). Genes: glgA (D3227_29630, A0A3A5KE59)
  [(1->4)-alpha-D-glucosyl](n) + ADP-alpha-D-glucose = [(1->4)-alpha-D-glucosyl](n+1) + ADP + H(+) [RHEA:18189]
Other members. Genes: glgB (D3227_29620, A0A3A5K7J9)
